# Nicotinate and nicotinamide metabolism - Lentzea xerophila
KEGG pathway lxr00760
Organism: Lentzea xerophila (Prokaryotes > Bacteria > Actinomycetota > Lentzea)
The steps and any description are KEGG's general ones. This genome's genes are matched to them by orthology.
Only part of this genome's gene assignments is listed here.
Class: Metabolism > Metabolism of cofactors and vitamins

## NAD biosynthesis, aspartate => quinolinate => NAD (module M00115, partly present)
Step 1: L-Aspartate => Iminoaspartate. Reaction R00481 or R07410 or R07407.
Step 2: Iminoaspartate => Quinolinate. Quinolinate + 2 H2O + Orthophosphate <=> Iminoaspartate + Glycerone phosphate (R04292, EC 2.5.1.72). Catalysed by quinolinate synthase: nadA (ACRSBM_05800).
Step 3: Quinolinate => Nicotinate D-ribonucleotide. Nicotinate D-ribonucleotide + Diphosphate + CO2 <=> Quinolinate + 5-Phospho-alpha-D-ribose 1-diphosphate (R03348, EC 2.4.2.19). Catalysed by nicotinate-nucleotide pyrophosphorylase (carboxylating): nadC (ACRSBM_05810).
Step 4: Nicotinate D-ribonucleotide <=> Deamino-NAD+. ATP + Nicotinate D-ribonucleotide <=> Diphosphate + Deamino-NAD+ (R03005, EC 2.7.7.18). Catalysed by nicotinate-nucleotide adenylyltransferase: nadD (ACRSBM_31400).
Step 5: Deamino-NAD+ => NAD+. Reaction R00189 or R00257.

## Further reactions
* Nicotinate D-ribonucleotide <=> Nicotinate. Nicotinate D-ribonucleotide + Diphosphate + ADP + Orthophosphate <=> Nicotinate + 5-Phospho-alpha-D-ribose 1-diphosphate + ATP + H2O + H+ (R01724, EC 6.3.4.21). Catalysed by nicotinate phosphoribosyltransferase: ACRSBM_33165.
* Nicotinate D-ribonucleotide => Nicotinate D-ribonucleoside. Nicotinate D-ribonucleotide + H2O <=> Nicotinate D-ribonucleoside + Orthophosphate (R03346, EC 3.1.3.5). Catalysed by 5'/3'-nucleotidase: surE (ACRSBM_33465).
* Deamino-NAD+ => Nicotinate D-ribonucleotide. Deamino-NAD+ + H2O <=> AMP + Nicotinate D-ribonucleotide (R03004, EC 3.6.1.22). Catalysed by NAD+ diphosphatase: nudC (ACRSBM_35275).
* NAD+ => Nicotinamide D-ribonucleotide. NAD+ + H2O <=> AMP + Nicotinamide D-ribonucleotide (R00103, EC 3.6.1.22). Catalysed by NAD+ diphosphatase: nudC.
* Nicotinamide D-ribonucleotide <=> NAD+. ATP + Nicotinamide D-ribonucleotide <=> Diphosphate + NAD+ (R00137, EC 2.7.7.18). Catalysed by nicotinate-nucleotide adenylyltransferase: nadD.
* NAD+ <=> NADP+. NADPH + NAD+ <=> NADP+ + NADH (R00112, EC 1.6.1.1). Catalysed by NAD(P) transhydrogenase: sthA (ACRSBM_07175).
* Nicotinamide D-ribonucleotide => Nicotinamide-beta-riboside. Nicotinamide D-ribonucleotide + H2O <=> Nicotinamide-beta-riboside + Orthophosphate (R02323, EC 3.1.3.5). Catalysed by 5'/3'-nucleotidase: surE.
